Pathway: Acarbose and validamycin biosynthesis - Candidatus Thiodictyon syntrophicum
KEGG pathway tsy00525
Organism: Candidatus Thiodictyon syntrophicum (Prokaryotes > Bacteria > other Gammaproteobacteria > Thiodictyon)
Genes are placed on KEGG's reference pathway by orthology. The organism may not use every step.
Only part of this genome's gene assignments is listed here.
Class: Metabolism > Biosynthesis of other secondary metabolites

## Reactions
* D-Glucose 1-phosphate => dTDP-glucose. dTTP + D-Glucose 1-phosphate <=> Diphosphate + dTDP-glucose (R02328, EC 2.7.7.24). Catalysed by glucose-1-phosphate thymidylyltransferase: THSYN_05905.
* dTDP-glucose => dTDP-4-oxo-6-deoxy-D-glucose. dTDP-glucose <=> dTDP-4-oxo-6-deoxy-D-glucose + H2O (R06513, EC 4.2.1.46). Catalysed by dTDP-glucose 4,6-dehydratase: THSYN_05910.
